Lipid metabolism > fatty acid metabolism > acetyl-CoA generation
Marchantia polymorpha, MapMan bin assignment (MapMan store resource 538)

Identifier: 5.1.2
Parent bin: Lipid metabolism > fatty acid metabolism
Child terms with annotated genes: Lipid metabolism > fatty acid metabolism > acetyl-CoA generation > plastidial pyruvate kinase (3); Lipid metabolism > fatty acid metabolism > acetyl-CoA generation > plastidial pyruvate dehydrogenase complex (4); Lipid metabolism > fatty acid metabolism > acetyl-CoA generation > plastidial acetyl-CoA synthetase (2); Lipid metabolism > fatty acid metabolism > acetyl-CoA generation > malonyl-CoA decarboxylase (1)

Lipid metabolism > fatty acid metabolism > acetyl-CoA generation > plastidial pyruvate kinase (3):
mapoly0070s0058 mapoly0046s0082 mapoly0065s0034

Lipid metabolism > fatty acid metabolism > acetyl-CoA generation > plastidial pyruvate dehydrogenase complex (4):
mapoly0005s0206, mapoly0041s0151, mapoly0052s0126, mapoly0086s0041

Lipid metabolism > fatty acid metabolism > acetyl-CoA generation > plastidial acetyl-CoA synthetase (2):
mapoly0024s0068, mapoly0041s0059

Lipid metabolism > fatty acid metabolism > acetyl-CoA generation > malonyl-CoA decarboxylase (1):
mapoly0112s0027
